Pathway: Quorum sensing - Mariniplasma anaerobium
KEGG pathway manr02024
Organism: Mariniplasma anaerobium (Prokaryotes > Bacteria > Mycoplasmatota > Mariniplasma)
Derived from the reference map by orthology, which does not show that the pathway is active here.
Class: Cellular Processes > Cellular community - prokaryotes

Genes
  MPAN_009050: hypothetical protein [K01999]
  MPAN_009090: branched-chain amino acid ABC transporter permease [K01997]
  MPAN_009080: branched-chain amino acid ABC transporter permease [K01998]
  MPAN_009060: ABC transporter ATP-binding protein [K01996]
  MPAN_014790: peptide ABC transporter permease [K15581]
  MPAN_014780: hypothetical protein [K15582]
  MPAN_014770: hypothetical protein [K15583]
  MPAN_014760: hypothetical protein [K10823]
  MPAN_015830: hypothetical protein [K02035]
  MPAN_017680: hypothetical protein [K03217]
  MPAN_004280: hypothetical protein [K03075]
  secY (MPAN_002420): protein translocase subunit SecY [K03076]
  secA (MPAN_012290): protein translocase subunit SecA [K03070; EC 7.4.2.8]
  ftsY (MPAN_004860): signal recognition particle receptor FtsY [K03110]
  ffh (MPAN_004880): signal recognition particle protein [K03106; EC 3.6.5.4]
  MPAN_003840: hypothetical protein [K20480]
